Organism: Streptomonospora salina. Proteins placed by automatic annotation (unreviewed entries).

Sub-pathway: L-glutamate 5-semialdehyde from L-glutamate
Step 1 of 2: glutamate 5-kinase (EC 2.7.2.11). Genes: proB (HNR25_004109, A0A841EHQ6)
  L-glutamate + ATP = L-glutamyl 5-phosphate + ADP [RHEA:14877]
Step 2 of 2: glutamate-5-semialdehyde dehydrogenase (EC 1.2.1.41). Genes: proA (HNR25_004111, A0A841EJ26)
  L-glutamate 5-semialdehyde + phosphate + NADP(+) = L-glutamyl 5-phosphate + NADPH + H(+) [RHEA:19541]

Sub-pathway: L-proline from L-glutamate 5-semialdehyde
Step 1 of 1: pyrroline-5-carboxylate reductase (EC 1.5.1.2). Genes: proC (HNR25_001741, A0A841EBY0)
  L-proline + NADP(+) = (S)-1-pyrroline-5-carboxylate + NADPH + 2 H(+) [RHEA:14109]
  L-proline + NAD(+) = (S)-1-pyrroline-5-carboxylate + NADH + 2 H(+) [RHEA:14105]

Not placed at a step:
Other members. Genes: HNR25_001021 (A0A841E9T0)

Pathway: L-proline biosynthesis (amino-acid biosynthesis) in Streptomonospora salina.
